MapMan bin: Protein homeostasis > ubiquitin-proteasome system > ubiquitin-fold protein deconjugation > ubiquitin deconjugation > UCH deubiquitinase activities > deubiquitinase (UCH1/2)
Species: Setaria italica
Database: MapMan bin assignment (PLAZA 5.0)
Identifier: 19.2.3.1.3.1
Parent bin: Protein homeostasis > ubiquitin-proteasome system > ubiquitin-fold protein deconjugation > ubiquitin deconjugation > UCH deubiquitinase activities

Genes assigned to this bin (3):
- Seita.1G371300
- Seita.5G110200
- Seita.6G252100
